AMP biosynthesis via salvage pathway in Roseburia porci

Class: Purine metabolism. Proteins placed by automatic annotation (unreviewed entries).

Sub-pathway: AMP from ADP
Step 1 of 1: adenylate kinase (EC 2.7.4.3). Genes: adk (FYJ75_02410, A0A6L5YNP7)
  AMP + ATP = 2 ADP [RHEA:12973]

Sub-pathway: AMP from adenine
Step 1 of 1: adenine phosphoribosyltransferase (EC 2.4.2.7). Genes: apt (FYJ75_12965, A0A6L5YU41)
  AMP + diphosphate = 5-phospho-alpha-D-ribose 1-diphosphate + adenine [RHEA:16609]
